Organism: Amborella trichopoda
Source: MapMan bin assignment (PLAZA 5.0)

Genes assigned to this bin (2):
- ATR0810G119
- ATR1126G033

MapMan bin: Cytoskeleton organisation > microtubular network > Kinesin microtubule-based motor protein activities > motor protein (Kinesin-U)
Identifier: 20.1.3.13
Parent bin: Cytoskeleton organisation > microtubular network > Kinesin microtubule-based motor protein activities
